AGORA2 Escherichia coli MS 79 10: Plant polysaccharide degradation
Organism: Escherichia coli MS 79 10
4 reactions and 3 genes.

1. a-galactosidase (stachyose), EC 3.2.1.22
   Water + Stachyose <-> D-Galactose + Raffinose  (cytosol)
   Genes: HMPREF9349_RS03515 or HMPREF9349_RS00610

2. Raffinose galactohydrolase, EC 3.2.1.22
   Water + Raffinose -> D-Galactose + Sucrose  (cytosol)
   Genes: HMPREF9349_RS03515 or HMPREF9349_RS00610

3. raffinose hydrolyzing enzyme, EC 3.2.1.26
   Water + Raffinose -> D-Fructose + Melibiose  (cytosol)
   Genes: HMPREF9349_RS00605

4. a-galactosidase (melibiose), EC 3.2.1.22
   Water + Melibiose -> D-Galactose + D-glucose  (cytosol)
   Genes: HMPREF9349_RS00610 or HMPREF9349_RS03515